Riboflavin metabolism - Nocardioides renjunii
KEGG pathway nrn00740
Organism: Nocardioides renjunii (Prokaryotes > Bacteria > Actinomycetota > Nocardioides)
Derived from the reference map by orthology, which does not show that the pathway is active here.
Only part of this genome's gene assignments is listed here.
Class: Metabolism > Metabolism of cofactors and vitamins

## Reactions
* GTP => 2,5-Diamino-6-(5-phospho-D-ribosylamino)pyrimidin-4(3H)-one. GTP + 4 H2O <=> Formate + 2,5-Diamino-6-(5-phospho-D-ribosylamino)pyrimidin-4(3H)-one + 2 Orthophosphate (R00425, EC 3.5.4.25). Catalysed by 3,4-dihydroxy 2-butanone 4-phosphate synthase / GTP cyclohydrolase II: SHK17_11535.
* 2,5-Diamino-6-(5-phospho-D-ribosylamino)pyrimidin-4(3H)-one => 5-Amino-6-(5'-phosphoribosylamino)uracil. 2,5-Diamino-6-(5-phospho-D-ribosylamino)pyrimidin-4(3H)-one + H2O <=> 5-Amino-6-(5'-phosphoribosylamino)uracil + Ammonia (R03459, EC 3.5.4.26). Catalysed by diaminohydroxyphosphoribosylaminopyrimidine deaminase / 5-amino-6-(5-phosphoribosylamino)uracil reductase: ribD (SHK17_11550).
* 5-Amino-6-(5'-phosphoribosylamino)uracil => 5-Amino-6-(5'-phospho-D-ribitylamino)uracil. 5-Amino-6-(5'-phospho-D-ribitylamino)uracil + NADP+ <=> 5-Amino-6-(5'-phosphoribosylamino)uracil + NADPH + H+ (R03458, EC 1.1.1.193). Catalysed by diaminohydroxyphosphoribosylaminopyrimidine deaminase / 5-amino-6-(5-phosphoribosylamino)uracil reductase: ribD.
* D-Ribulose 5-phosphate => L-3,4-Dihydroxybutan-2-one 4-phosphate. D-Ribulose 5-phosphate <=> L-3,4-Dihydroxybutan-2-one 4-phosphate + Formate (R07281, EC 4.1.99.12). Catalysed by 3,4-dihydroxy 2-butanone 4-phosphate synthase / GTP cyclohydrolase II: SHK17_11535.
* 5-Amino-6-(1-D-ribitylamino)uracil + L-3,4-Dihydroxybutan-2-one 4-phosphate => 6,7-Dimethyl-8-(D-ribityl)lumazine. 5-Amino-6-(1-D-ribitylamino)uracil + L-3,4-Dihydroxybutan-2-one 4-phosphate <=> 6,7-Dimethyl-8-(D-ribityl)lumazine + 2 H2O + Orthophosphate (R04457, EC 2.5.1.78). Catalysed by 6,7-dimethyl-8-ribityllumazine synthase: ribH (SHK17_11530).
* Reduced FMN => Dimethylbenzimidazole. Reduced FMN + Oxygen <=> Dimethylbenzimidazole + D-Erythrose 4-phosphate + H2O (R09083, EC 1.13.11.79). Catalysed by 5,6-dimethylbenzimidazole synthase: bluB (SHK17_19140).
